One subsystem of EMBL GEMs Clostridium uliginosum DSM 12992, a genome-scale metabolic model of Clostridium uliginosum DSM 12992: 6 reactions and 5 genes.
The model file names no subsystems; reactions are grouped by the subsystem or pathway that their identifiers have in BiGG, VMH, KEGG or MetaCyc, so a group may be only a fragment of its pathway.

1. Nicotinate-mononucleotide adenylyltransferase, EC 6.3.5.1
   ATP + Deamino-NAD+ + L-Glutamine + H2O => AMP + L-Glutamate + H+ + NAD+ + Diphosphate  (cytosol)
   Genes: WP_090091259.1

2. Nicotinate D-ribonucleotide synthase (ATP), EC 2.7.1.173
   ATP + Nicotinate D-ribonucleoside => ADP + H+ + Nicotinate D-ribonucleotide  (cytosol)

3. Nicotinamide ribonucleotide phosphohydrolase, EC 3.1.3.5
   H2O + NMN => Phosphate + N Ribosylnicotinamide C11H15N2O5  (cytosol)

4. Purine nucleoside phosphorylase, EC 2.4.2.1
   Phosphate + N Ribosylnicotinamide C11H15N2O5 <=> H+ + Nicotinamide + Alpha-D-Ribose 1-phosphate  (cytosol)
   Genes: WP_090088770.1 or WP_090092836.1 or WP_090094146.1

5. NMN synthetase, EC 2.4.2.12
   H+ + Nicotinamide + 5-Phospho-alpha-D-ribose 1-diphosphate => NMN + Diphosphate  (cytosol)
   Genes: WP_090088045.1

6. Nucleotide phosphatase, EC 2.4.2.1
   H+ + Nicotinate + Alpha-D-Ribose 1-phosphate => Phosphate + Nicotinate D-ribonucleoside  (cytosol)
   Genes: WP_090094146.1

Subsystem: NAD Metabolism